Organism: Punica granatum
Source: MapMan bin assignment (PLAZA 5.0)

Genes assigned to this bin (1):
- PGR102G2827

MapMan bin: Carbohydrate metabolism > sucrose metabolism > translocation > sucrose transporter
Identifier: 3.1.3.1
Parent bin: Carbohydrate metabolism > sucrose metabolism > translocation
